LPS lipid A biosynthesis in Helicobacter ailurogastricus

Class: Bacterial outer membrane biogenesis. Proteins placed by automatic annotation (unreviewed entries).

Member: glucosamine-1-phosphate N-acetyltransferase (EC 2.3.1.157); UDP-N-acetylglucosamine diphosphorylase (EC 2.7.7.23). Genes: glmU (HAL011_06610, A0A0K2X3T1)
  alpha-D-glucosamine 1-phosphate + acetyl-CoA = N-acetyl-alpha-D-glucosamine 1-phosphate + CoA + H(+) [RHEA:13725]
  N-acetyl-alpha-D-glucosamine 1-phosphate + UTP + H(+) = UDP-N-acetyl-alpha-D-glucosamine + diphosphate [RHEA:13509]
Member: UDP-3-O-(3-hydroxymyristoyl)glucosamine N-acyltransferase (EC 2.3.1.191). Genes: lpxD (HAL011_14290, A0A0K2XAL8)
  a UDP-3-O-[(3R)-3-hydroxyacyl]-alpha-D-glucosamine + a (3R)-hydroxyacyl-[ACP] = a UDP-2-N,3-O-bis[(3R)-3-hydroxyacyl]-alpha-D-glucosamine + holo-[ACP] + H(+) [RHEA:53836]
